A KEGG organism pathway
Organism: Bradyrhizobium japonicum E109 (Prokaryotes > Bacteria > Alphaproteobacteria > Bradyrhizobium)
Genes are placed on KEGG's reference pathway by orthology. The organism may not use every step.

## Genes
- RN69_03245: endonuclease III [K10773; EC 3.2.2.-, 4.2.99.18]
- RN69_35530: adenine glycosylase [K03575; EC 3.2.2.31]
- RN69_25670: 3-methyladenine DNA glycosylase [K03652; EC 3.2.2.21]
- RN69_03745: 5-hydroxymethyluracil DNA glycosylase [K10563; EC 3.2.2.23, 4.2.99.18]
- RN69_07280: DNA-3-methyladenine glycosidase [K01247; EC 3.2.2.21]
- RN69_35235: DNA-3-methyladenine glycosylase [K01246; EC 3.2.2.20]
- RN69_13495: glycosylase [K03649; EC 3.2.2.28]
- RN69_22535: uracil-DNA glycosylase [K21929; EC 3.2.2.27]
- RN69_32705: DNA polymerase [K21929; EC 3.2.2.27]
- RN69_35410: DNA polymerase [K21929; EC 3.2.2.27]
- RN69_02875: exodeoxyribonuclease III [K01142; EC 3.1.11.2]
- RN69_27835: exodeoxyribonuclease III [K01142; EC 3.1.11.2]
- RN69_24155: exodeoxyribonuclease III [K01142; EC 3.1.11.2]
- RN69_05790: DNA polymerase I [K02335; EC 2.7.7.7]
- RN69_26340: single-stranded DNA exonuclease [K07462; EC 3.1.-.-]
- RN69_13850: NAD-dependent DNA ligase LigA [K01972; EC 6.5.1.2]

Name of this pathway: Base excision repair - Bradyrhizobium japonicum E109
KEGG pathway bjp03410
Class: Genetic Information Processing > Replication and repair
